Pathway: Riboflavin metabolism - Nitrosopumilus oxyclinae
KEGG pathway nox00740
Organism: Nitrosopumilus oxyclinae (Prokaryotes > Archaea > Nitrososphaerota > Nitrosopumilus)
Derived from the reference map by orthology, which does not show that the pathway is active here.
Class: Metabolism > Metabolism of cofactors and vitamins

Riboflavin biosynthesis, fungi, GTP => riboflavin/FMN/FAD (module M00911, partly present)
(1) GTP => 2,5-Diamino-6-(5-phospho-D-ribosylamino)pyrimidin-4(3H)-one. Reaction R00425. No gene is listed for this step.
(2) 2,5-Diamino-6-(5-phospho-D-ribosylamino)pyrimidin-4(3H)-one => 2,5-Diamino-6-(5-phospho-D-ribitylamino)pyrimidin-4(3H)-one. 2,5-Diamino-6-(5-phospho-D-ribosylamino)pyrimidin-4(3H)-one + NADH + H+ <=> 2,5-Diamino-6-(5-phospho-D-ribitylamino)pyrimidin-4(3H)-one + NAD+ (R09375, EC 1.1.1.302). Catalysed by 2,5-diamino-6-(ribosylamino)-4(3H)-pyrimidinone 5'-phosphate reductase: C5F49_08335. Alternatively: 2,5-Diamino-6-(5-phospho-D-ribosylamino)pyrimidin-4(3H)-one + NADPH + H+ <=> 2,5-Diamino-6-(5-phospho-D-ribitylamino)pyrimidin-4(3H)-one + NADP+ (R09376, EC 1.1.1.302). Catalysed by 2,5-diamino-6-(ribosylamino)-4(3H)-pyrimidinone 5'-phosphate reductase: C5F49_08335.
(3) 2,5-Diamino-6-(5-phospho-D-ribitylamino)pyrimidin-4(3H)-one => 5-Amino-6-(5'-phospho-D-ribitylamino)uracil. Reaction R09377. No gene is listed for this step.
(4) 5-Amino-6-(5'-phospho-D-ribitylamino)uracil => 5-Amino-6-(1-D-ribitylamino)uracil. Reaction R07280. No gene is listed for this step.
(5) New starting compound: D-Ribulose 5-phosphate => L-3,4-Dihydroxybutan-2-one 4-phosphate. D-Ribulose 5-phosphate <=> L-3,4-Dihydroxybutan-2-one 4-phosphate + Formate (R07281, EC 4.1.99.12). Catalysed by 3,4-dihydroxy 2-butanone 4-phosphate synthase: ribB (C5F49_08355).
(6) 5-Amino-6-(1-D-ribitylamino)uracil + L-3,4-Dihydroxybutan-2-one 4-phosphate => 6,7-Dimethyl-8-(D-ribityl)lumazine. 5-Amino-6-(1-D-ribitylamino)uracil + L-3,4-Dihydroxybutan-2-one 4-phosphate <=> 6,7-Dimethyl-8-(D-ribityl)lumazine + 2 H2O + Orthophosphate (R04457, EC 2.5.1.78). Catalysed by 6,7-dimethyl-8-ribityllumazine synthase: C5F49_08350.
(7) 6,7-Dimethyl-8-(D-ribityl)lumazine => Riboflavin. 2 6,7-Dimethyl-8-(D-ribityl)lumazine <=> Riboflavin + 5-Amino-6-(1-D-ribitylamino)uracil (R00066, EC 2.5.1.9). Catalysed by riboflavin synthase: C5F49_08360.
(8) Riboflavin => FMN. Reaction R00549. No gene is listed for this step.
(9) FMN => FAD. ATP + FMN <=> Diphosphate + FAD (R00161, EC 2.7.7.2). Catalysed by FAD synthetase: C5F49_07000.

Further reactions
* GTP => 2-Amino-5-formylamino-6-(5-phospho-D-ribosylamino)pyrimidin-4(3H)-one. GTP + 3 H2O <=> 2-Amino-5-formylamino-6-(5-phospho-D-ribosylamino)pyrimidin-4(3H)-one + 2 Orthophosphate (R07306, EC 3.5.4.29). Catalysed by GTP cyclohydrolase IIa: C5F49_08345.
* Riboflavin => FMN. CTP + Riboflavin <=> CDP + FMN (R08574, EC 2.7.1.161). Catalysed by riboflavin kinase, archaea type: C5F49_07005.
* Reduced FMN => Dimethylbenzimidazole. Reduced FMN + Oxygen <=> Dimethylbenzimidazole + D-Erythrose 4-phosphate + H2O (R09083, EC 1.13.11.79). Catalysed by 5,6-dimethylbenzimidazole synthase: bluB (C5F49_08805).
* Dimethylallyl phosphate + Reduced FMN => Prenylated FMNH2. Dimethylallyl phosphate + Reduced FMN <=> Prenylated FMNH2 + Orthophosphate (R11225, EC 2.5.1.129). Catalysed by flavin prenyltransferase: C5F49_04980.
* Dimethylallyl diphosphate => Dimethylallyl phosphate. Dimethylallyl diphosphate + H2O <=> Dimethylallyl phosphate + Orthophosphate (R12896, EC 3.6.1.-). Catalysed by ADP-ribose diphosphatase: C5F49_08700.
